Glioblastoma signaling
Mus musculus pathway, WikiPathways WP2261
This pathway was inferred from Homo sapiens pathway WP2261.gpml (WP2261_r141768) with a 97.0% conversion rate.
Classified as: phosphatidylinositol 3-kinase class I signaling pathway; glioblastoma; protein kinase C (PKC) signaling pathway; phosphatidylinositol 3-kinase class II signaling pathway; brain cancer; fibroblast growth factor signaling pathway; glioma pathway; epidermal growth factor/neuregulin signaling pathway; Arf family mediated signaling pathway; cancer; p53 signaling pathway; the extracellular signal-regulated Raf/Mek/Erk signaling pathway; glioblast

The most frequently altered genes in glioblastoma. This pathway originally accompanied the 2008 Nature publication on the comprehensive genomic characterization of human glioblastoma genes and core pathways by TCGA, The Cancer Genome Atlas (see Bibliography).  Assembled from literature and public pathway database resources, this representation can easily be kept up to date at WikiPathways.org.

Sources: cBio Cancer Genomics Portal

Proteins on this pathway have targeted assays available via the CPTAC Assay Portal

Steps of the pathway (the order is not curated; it follows the arrows of the diagram):
1. Mir21a inhibits Egfr (PMID 20048743)
2. Mir21a inhibits Erbb2 (PMID 19419954)
3. Mir21a inhibits Pten (PMID 20048743)
4. Mir21a inhibits Spry2 (PMID 21278789)
5. Pten inhibits PIP3
6. PIP3 stimulates Pdpk1
7. Pdpk1 stimulates AKT (Akt1, Akt2, Akt3)
8. AKT (Akt1, Akt2, Akt3) inhibits FOXO (Foxo1, Foxo3, Foxo4)
9. AKT (Akt1, Akt2, Akt3) leads to [Cell survival]
10. AKT (Akt1, Akt2, Akt3) inhibits Cdkn1b
11. AKT (Akt1, Akt2, Akt3) inhibits Tsc1:Tsc2 complex
12. AKT (Akt1, Akt2, Akt3) stimulates Mdm2
13. FOXO (Foxo1, Foxo3, Foxo4) stimulates Spry2
14. FOXO (Foxo1, Foxo3, Foxo4) stimulates Cdkn1b
15. FOXO (Foxo1, Foxo3, Foxo4) stimulates Cdkn1a
16. Spry2 inhibits Cbl
17. Spry2 inhibits (Araf, Braf, Raf1)
18. Cbl inhibits RTK family (Fgfr1, Igf1r, Erbb3, Pdgfra, Pdgfrb, Erbb2, Egfr, Fgfr2, Met)
19. RTK family (Fgfr1, Igf1r, Erbb3, Pdgfra, Pdgfrb, Erbb2, Egfr, Fgfr2, Met) stimulates Irs1
20. RTK family (Fgfr1, Igf1r, Erbb3, Pdgfra, Pdgfrb, Erbb2, Egfr, Fgfr2, Met) stimulates Src
21. RTK family (Fgfr1, Igf1r, Erbb3, Pdgfra, Pdgfrb, Erbb2, Egfr, Fgfr2, Met) stimulates PI3K class 2 (Pik3c2b:Pik3c2a:Pik3c2g complex)
22. RTK family (Fgfr1, Igf1r, Erbb3, Pdgfra, Pdgfrb, Erbb2, Egfr, Fgfr2, Met) stimulates Grb2
23. RTK family (Fgfr1, Igf1r, Erbb3, Pdgfra, Pdgfrb, Erbb2, Egfr, Fgfr2, Met) stimulates (Plcg1, Plcg2)
24. Irs1 stimulates PI3K class 1a (Pik3r1:Pik3r2:Pik3ca:Pik3cb:Pik3cd complex)
25. PI3K class 1a (Pik3r1:Pik3r2:Pik3ca:Pik3cb:Pik3cd complex) stimulates PIP3
26. Src stimulates PI3K class 1a (Pik3r1:Pik3r2:Pik3ca:Pik3cb:Pik3cd complex)
27. Src inhibits Pten
28. PI3K class 2 (Pik3c2b:Pik3c2a:Pik3c2g complex) stimulates PI(3)P
29. PI(3)P leads to [Cell migration]
30. Grb2 stimulates Gab1
31. Grb2 stimulates (Nras, Kras, Hras)
32. Gab1 stimulates PI3K class 1a (Pik3r1:Pik3r2:Pik3ca:Pik3cb:Pik3cd complex)
33. (Nras, Kras, Hras) stimulates Pik3cg
34. (Nras, Kras, Hras) stimulates (Araf, Braf, Raf1)
35. Pik3cg stimulates PIP3
36. (Araf, Braf, Raf1) stimulates (Map2k1, Map2k2, Map2k3, Map2k4, Map2k5, Map2k6, Gm49320 (Map2k7))
37. (Map2k1, Map2k2, Map2k3, Map2k4, Map2k5, Map2k6, Gm49320 (Map2k7)) stimulates (Mapk1, Mapk3)
38. (Mapk1, Mapk3) stimulates Ccnd1:Ccnd2:Cdk6 complex
39. (Mapk1, Mapk3) stimulates Ccnd1:Ccnd2:Cdk4 complex
40. (Mapk1, Mapk3) leads to [Cell cycle progression]
41. Ccnd1:Ccnd2:Cdk6 complex inhibits Rb1
42. Rb1 inhibits E2f1
43. E2f1 leads to [G1/S progression]
44. Ccnd1:Ccnd2:Cdk4 complex inhibits Rb1
45. (Plcg1, Plcg2) stimulates (Prkcz, Prkcq, Prkch, Prkcg, Prkcd, Prkci, Prkcb, Prkca)
46. (Prkcz, Prkcq, Prkch, Prkcg, Prkcd, Prkci, Prkcb, Prkca) stimulates (Araf, Braf, Raf1)
47. (Prkcz, Prkcq, Prkch, Prkcg, Prkcd, Prkci, Prkcb, Prkca) stimulates (Map2k1, Map2k2, Map2k3, Map2k4, Map2k5, Map2k6, Gm49320 (Map2k7))
48. Cdkn1b inhibits CCNE-CDK2 complex (Ccne1:Cdk2 complex)
49. CCNE-CDK2 complex (Ccne1:Cdk2 complex) inhibits Rb1
50. Cdkn1a inhibits Ccnd1:Ccnd2:Cdk6 complex
51. Cdkn1a inhibits Ccnd1:Ccnd2:Cdk4 complex
52. Mdm2 inhibits Trp53
53. Trp53 stimulates Cdkn1a
54. Trp53 stimulates Mdm2
55. Trp53 leads to [G2/M arrest]
56. Trp53 leads to [Apoptosis]
57. LPA stimulates PI3K class 2 (Pik3c2b:Pik3c2a:Pik3c2g complex)
58. Errfi1 inhibits Erbb3
59. Nf1 inhibits (Nras, Kras, Hras)
60. ARF inhibits Mdm2
61. Mdm4 inhibits Trp53
62. (P16, Cdkn2c, Cdkn2b) inhibits Ccnd1:Ccnd2:Cdk6 complex
63. (P16, Cdkn2c, Cdkn2b) inhibits Ccnd1:Ccnd2:Cdk4 complex
64. Ep300 stimulates Trp53
65. Atm stimulates Trp53
66. Atm stimulates Brca1
67. BRCC (Brca1:Brca2 complex) leads to [DNA repair]
68. BASC (Brca1:Msh6 complex) leads to [DNA repair]
69. Mir21a inhibits Akt2 (PMID 20048743)
70. Mir21a inhibits Msh6 (PMID 21078976)

Gene products (82): Fgfr1, Pik3c2b, Spry2, Ccnd1, Map2k1, Rb1, Pten, Igf1r, Akt1, Ccne1, Pdpk1, Mir21a, Irs1, Foxo1, Errfi1, Pik3r1, Tsc1, Erbb3, Grb2, Pik3c2a, Pik3c2g, Pik3r2, Pik3ca, Pik3cb, Pik3cd, Akt2, Akt3, Src, Gab1, Pik3cg, Foxo3, Foxo4, Pdgfra, Pdgfrb, Erbb2, Egfr, Fgfr2, Met, Cbl, Nf1, Nras, Kras, Hras, Araf, Braf, Raf1, Plcg1, Prkcz, Prkcq, Prkch, Prkcg, Prkcd, Prkci, Prkcb, Prkca, Plcg2, Map2k2, Map2k3, Map2k4, Map2k5, Map2k6, Map2k7, Mapk1, Mapk3, Cdkn1b, Cdk2, Cdkn1a, Tsc2, Cdkn2c, Cdkn2b, Ccnd2, Cdk4, Cdk6, E2f1, Mdm2, Mdm4, Trp53, Ep300, Atm, Brca1, Brca2, Msh6

Small molecules: LPA (CHEBI:52288), PI(3)P (CHEBI:26034), PIP3 (CHEBI:16618)

Linked pathways: Cell cycle progression; G1/S progression; Apoptosis; G2/M arrest; DNA repair; Cell survival; Cell migration
Diagram labels: RTK/RAS signaling; Legend; RTK; P13K class 1 / AKT signaling; Protein; P13K class 2 signaling; Protein family; Protein complex; Small molecule; RAS; AKT; FOXO; PLCG; RAF; P53 signaling; PKC; MEK; INK4; ERK; RB signaling
References:
- Liu X et al. (2011) MicroRNA-499-5p promotes cellular invasion and tumor metastasis in colorectal cancer by targeting FOXO4 and PDCD4. Carcinogenesis. PMID 21934092
- Huang TH et al. (2009) Up-regulation of miR-21 by HER2/neu signaling promotes cell invasion. J Biol Chem. PMID 19419954
- Valeri N et al. (2010) MicroRNA-21 induces resistance to 5-fluorouracil by down-regulating human DNA MutS homolog 2 (hMSH2). Proc Natl Acad Sci U S A. PMID 21078976
- (2008) Comprehensive genomic characterization defines human glioblastoma genes and core pathways. Nature. PMID 18772890
- Zhou X et al. (2010) Downregulation of miR-21 inhibits EGFR pathway and suppresses the growth of human glioblastoma cells independent of PTEN status. Lab Invest. PMID 20048743
- Kwak HJ et al. (2011) Downregulation of Spry2 by miR-21 triggers malignancy in human gliomas. Oncogene. PMID 21278789